A KEGG organism pathway
Organism: Actinacidiphila bryophytorum (Prokaryotes > Bacteria > Actinomycetota > Actinacidiphila)
Genes are placed on KEGG's reference pathway by orthology. The organism may not use every step.

Reaction sequence 1:
1) 5-Phospho-alpha-D-ribose 1-diphosphate <=> 1-(5-Phospho-D-ribosyl)-ATP. 1-(5-Phospho-D-ribosyl)-ATP + Diphosphate <=> ATP + 5-Phospho-alpha-D-ribose 1-diphosphate (R01071, EC 2.4.2.17). Catalysed by ATP phosphoribosyltransferase: hisG (NYE86_12585).
2) 1-(5-Phospho-D-ribosyl)-ATP => Phosphoribosyl-AMP. 1-(5-Phospho-D-ribosyl)-ATP + H2O <=> Phosphoribosyl-AMP + Diphosphate (R04035, EC 3.6.1.31). Catalysed by phosphoribosyl-ATP pyrophosphohydrolase: NYE86_12580.
3) Phosphoribosyl-AMP => 5-(5-Phospho-D-ribosylaminoformimino)-1-(5-phosphoribosyl)-imidazole-4-carboxamide. Phosphoribosyl-AMP + H2O <=> 5-(5-Phospho-D-ribosylaminoformimino)-1-(5-phosphoribosyl)-imidazole-4-carboxamide (R04037, EC 3.5.4.19). Catalysed by phosphoribosyl-AMP cyclohydrolase: hisI (NYE86_09675).
4) 5-(5-Phospho-D-ribosylaminoformimino)-1-(5-phosphoribosyl)-imidazole-4-carboxamide <=> N-(5'-Phospho-D-1'-ribulosylformimino)-5-amino-1-(5''-phospho-D-ribosyl)-4-imidazolecarboxamide (R04640, EC 5.3.1.16). Catalysed by phosphoribosyl isomerase A: priA (NYE86_09635).
5) N-(5'-Phospho-D-1'-ribulosylformimino)-5-amino-1-(5''-phospho-D-ribosyl)-4-imidazolecarboxamide => D-erythro-1-(Imidazol-4-yl)glycerol 3-phosphate. N-(5'-Phospho-D-1'-ribulosylformimino)-5-amino-1-(5''-phospho-D-ribosyl)-4-imidazolecarboxamide + L-Glutamine <=> D-erythro-1-(Imidazol-4-yl)glycerol 3-phosphate + 1-(5'-Phosphoribosyl)-5-amino-4-imidazolecarboxamide + L-Glutamate (R04558, EC 4.3.2.10). Catalysed by imidazole glycerol-phosphate synthase subunit HisF: hisF (NYE86_09645); imidazole glycerol-phosphate synthase subunit HisH: hisH (NYE86_09630).
6) D-erythro-1-(Imidazol-4-yl)glycerol 3-phosphate => 3-(Imidazol-4-yl)-2-oxopropyl phosphate. D-erythro-1-(Imidazol-4-yl)glycerol 3-phosphate <=> 3-(Imidazol-4-yl)-2-oxopropyl phosphate + H2O (R03457, EC 4.2.1.19). Catalysed by imidazoleglycerol-phosphate dehydratase: hisB (NYE86_09620).
7) 3-(Imidazol-4-yl)-2-oxopropyl phosphate <=> L-Histidinol phosphate. L-Histidinol phosphate + 2-Oxoglutarate <=> 3-(Imidazol-4-yl)-2-oxopropyl phosphate + L-Glutamate (R03243, EC 2.6.1.9). Catalysed by histidinol-phosphate aminotransferase: NYE86_09615, cobC (NYE86_10205), hisC (NYE86_35770).
8) L-Histidinol phosphate => L-Histidinol. L-Histidinol phosphate + H2O <=> L-Histidinol + Orthophosphate (R03013, EC 3.1.3.15). Catalysed by histidinol-phosphatase: hisN (NYE86_29050).
9) L-Histidinol => L-Histidinal. L-Histidinol + NAD+ <=> L-Histidinal + NADH + H+ (R03012, EC 1.1.1.23). Catalysed by histidinol dehydrogenase: hisD (NYE86_09610).
10) L-Histidinal => L-Histidine. L-Histidinal + H2O + NAD+ <=> L-Histidine + NADH + H+ (R01163, EC 1.1.1.23). Catalysed by histidinol dehydrogenase: hisD.

Reaction sequence 2 (genes listed for only part of it):
1) L-Histidine => Urocanate. L-Histidine <=> Urocanate + Ammonia (R01168, EC 4.3.1.3). Catalysed by histidine ammonia-lyase: hutH (NYE86_30310).
2) Urocanate => 4-Imidazolone-5-propanoate. 4-Imidazolone-5-propanoate <=> Urocanate + H2O (R02914, EC 4.2.1.49). Catalysed by urocanate hydratase: hutU (NYE86_04930).
3) 4-Imidazolone-5-propanoate => N-Formimino-L-glutamate. 4-Imidazolone-5-propanoate + H2O <=> N-Formimino-L-glutamate (R02288, EC 3.5.2.7). Catalysed by imidazolonepropionase: hutI (NYE86_04945).
4) N-Formimino-L-glutamate => N-Formyl-L-glutamate. Reaction R02286. No gene is listed for this step.
5) N-Formyl-L-glutamate => L-Glutamate. Reaction R00525. No gene is listed for this step.

Reaction sequence 3 (genes listed for only part of it):
1) L-Glutamate + L-Cysteine => gamma-L-Glutamyl-L-cysteine. ATP + L-Glutamate + L-Cysteine <=> ADP + Orthophosphate + gamma-L-Glutamyl-L-cysteine (R00894, EC 6.3.2.2). Catalysed by glutamate---cysteine ligase: egtA (NYE86_31860).
2) New starting compound: L-Histidine => Hercynine. L-Histidine + 3 S-Adenosyl-L-methionine + H+ <=> Hercynine + 3 S-Adenosyl-L-homocysteine (R01169, EC 2.1.1.44). Catalysed by L-histidine Nalpha-methyltransferase: egtD (NYE86_31875).
3) gamma-L-Glutamyl-L-cysteine + Hercynine => gamma-L-Glutamyl-S-(hercyn-2-yl)-L-cysteine S-oxide. Hercynine + gamma-L-Glutamyl-L-cysteine + Oxygen <=> gamma-L-Glutamyl-S-(hercyn-2-yl)-L-cysteine S-oxide + H2O (R11013, EC 1.14.99.50). Catalysed by gamma-glutamyl hercynylcysteine S-oxide synthase: egtB (NYE86_31865).
4) gamma-L-Glutamyl-S-(hercyn-2-yl)-L-cysteine S-oxide => S-(Hercyn-2-yl)-L-cysteine S-oxide. Reaction R11021. No gene is listed for this step.
5) S-(Hercyn-2-yl)-L-cysteine S-oxide => Ergothioneine. Reaction R11023. No gene is listed for this step.

Further reactions:
  Imidazole-4-acetaldehyde => Imidazole-4-acetate. Imidazole-4-acetaldehyde + NAD+ + H2O <=> Imidazole-4-acetate + NADH + H+ (R04065, EC 1.2.1.3). Catalysed by aldehyde dehydrogenase (NAD+): NYE86_10905, NYE86_30540.

The pathway described above: Histidine metabolism - Actinacidiphila bryophytorum
KEGG pathway abry00340
Class: Metabolism > Amino acid metabolism

Modules complete in this genome:
  Histidine biosynthesis, PRPP => histidine (M00026)
